# Cagra.2007s0002 targets

Organism: Capsella grandiflora
Source: PlantRegMap
Method: promoter scan with the factor's binding motif, no further support

Genes with the motif in their promoter (913):
Cagra.0003s0018, Cagra.0003s0028, Cagra.0003s0040, Cagra.0005s0007, Cagra.0007s0009, Cagra.0007s0053, Cagra.0007s0079, Cagra.0013s0005, Cagra.0026s0006, Cagra.0026s0017, Cagra.0026s0037, Cagra.0026s0053, Cagra.0026s0061, Cagra.0027s0008, Cagra.0050s0026, Cagra.0050s0084, Cagra.0050s0120, Cagra.0050s0127, Cagra.0050s0128, Cagra.0053s0003, Cagra.0056s0026, Cagra.0056s0027, Cagra.0062s0006, Cagra.0062s0007, Cagra.0062s0028,
Cagra.0062s0036, Cagra.0068s0004, Cagra.0069s0006, Cagra.0080s0002, Cagra.0084s0036, Cagra.0084s0075, Cagra.0084s0076, Cagra.0084s0083, Cagra.0096s0007, Cagra.0104s0019, Cagra.0104s0027, Cagra.0110s0010, Cagra.0110s0013, Cagra.0114s0026, Cagra.0114s0051, Cagra.0117s0006, Cagra.0120s0002, Cagra.0133s0043, Cagra.0134s0005, Cagra.0139s0005, Cagra.0147s0029, Cagra.0149s0009, Cagra.0154s0003, Cagra.0154s0005, Cagra.0154s0013,
Cagra.0157s0007, Cagra.0157s0011, Cagra.0159s0001, Cagra.0173s0006, Cagra.0173s0007, Cagra.0173s0016, Cagra.0179s0005, Cagra.0179s0014, Cagra.0179s0015, Cagra.0179s0026, Cagra.0179s0041, Cagra.0202s0066, Cagra.0216s0044, Cagra.0228s0053, Cagra.0239s0019, Cagra.0239s0020, Cagra.0239s0038, Cagra.0239s0065, Cagra.0244s0009, Cagra.0248s0021, Cagra.0248s0059, Cagra.0248s0086, Cagra.0255s0012, Cagra.0255s0013, Cagra.0255s0014,
Cagra.0255s0017, Cagra.0255s0020, Cagra.0255s0024, Cagra.0255s0037, Cagra.0257s0003, Cagra.0268s0019, Cagra.0277s0029, Cagra.0288s0012, Cagra.0301s0014, Cagra.0301s0040, Cagra.0301s0075, Cagra.0301s0078, Cagra.0301s0105, Cagra.0316s0003, Cagra.0316s0006, Cagra.0316s0063, Cagra.0327s0007, Cagra.0334s0005, Cagra.0334s0006, Cagra.0334s0022, Cagra.0338s0001, Cagra.0342s0030, Cagra.0345s0004, Cagra.0352s0004, Cagra.0352s0021,
Cagra.0352s0032, Cagra.0352s0034, Cagra.0380s0064, Cagra.0381s0013, Cagra.0402s0022, Cagra.0402s0051, Cagra.0407s0009, Cagra.0410s0004, Cagra.0410s0012, Cagra.0430s0013, Cagra.0430s0021, Cagra.0430s0036, Cagra.0434s0040, Cagra.0434s0064, Cagra.0444s0001, Cagra.0447s0005, Cagra.0448s0005, Cagra.0448s0011, Cagra.0448s0056, Cagra.0450s0018, Cagra.0450s0021, Cagra.0450s0024, Cagra.0454s0001, Cagra.0454s0002, Cagra.0456s0004,
Cagra.0483s0027, Cagra.0483s0029, Cagra.0483s0077, Cagra.0484s0001, Cagra.0495s0030, Cagra.0495s0040, Cagra.0531s0006, Cagra.0531s0007, Cagra.0531s0010, Cagra.0534s0003, Cagra.0534s0028, Cagra.0535s0005, Cagra.0542s0008, Cagra.0542s0011, Cagra.0549s0003, Cagra.0551s0053, Cagra.0551s0068, Cagra.0558s0005, Cagra.0566s0016, Cagra.0568s0013, Cagra.0568s0069, Cagra.0568s0070, Cagra.0568s0095, Cagra.0568s0098, Cagra.0568s0103,
Cagra.0568s0108, Cagra.0568s0126, Cagra.0568s0146, Cagra.0569s0001, Cagra.0569s0002, Cagra.0570s0018, Cagra.0578s0007, Cagra.0578s0018, Cagra.0578s0074, Cagra.0578s0077, Cagra.0605s0072, Cagra.0605s0079, Cagra.0605s0095, Cagra.0605s0096, Cagra.0609s0001, Cagra.0622s0003, Cagra.0629s0019, Cagra.0635s0017, Cagra.0664s0006, Cagra.0664s0009, Cagra.0664s0059, Cagra.0664s0070, Cagra.0664s0078, Cagra.0684s0032, Cagra.0684s0041,
Cagra.0686s0026, Cagra.0686s0028, Cagra.0690s0018, Cagra.0690s0029, Cagra.0690s0030, Cagra.0690s0047, Cagra.0691s0006, Cagra.0701s0016, Cagra.0701s0025, Cagra.0701s0030, Cagra.0706s0004, Cagra.0716s0022, Cagra.0716s0034, Cagra.0716s0041, Cagra.0716s0042, Cagra.0726s0001, Cagra.0736s0022, Cagra.0745s0001, Cagra.0757s0003, Cagra.0764s0006, Cagra.0769s0001, Cagra.0796s0004, Cagra.0796s0006, Cagra.0799s0004, Cagra.0799s0005,
Cagra.0799s0052, Cagra.0799s0085, Cagra.0808s0016, Cagra.0812s0012, Cagra.0824s0053, Cagra.0824s0062, Cagra.0824s0063, Cagra.0834s0019, Cagra.0846s0005, Cagra.0846s0013, Cagra.0860s0016, Cagra.0860s0033, Cagra.0866s0001, Cagra.0876s0038, Cagra.0876s0039, Cagra.0878s0016, Cagra.0891s0023, Cagra.0891s0092, Cagra.0894s0001, Cagra.0894s0010, Cagra.0894s0014, Cagra.0897s0019, Cagra.0897s0020, Cagra.0897s0061, Cagra.0897s0063,
Cagra.0906s0009, Cagra.0906s0017, Cagra.0909s0004, Cagra.0917s0019, Cagra.0917s0071, Cagra.0922s0002, Cagra.0922s0008, Cagra.0925s0024, Cagra.0925s0025, Cagra.0925s0026, Cagra.0925s0034, Cagra.0925s0050, Cagra.0926s0046, Cagra.0926s0065, Cagra.0932s0005, Cagra.0946s0007, Cagra.0946s0008, Cagra.0946s0024, Cagra.0964s0008, Cagra.0993s0028, Cagra.0993s0037, Cagra.0993s0077, Cagra.10266s0001, Cagra.10304s0006, Cagra.10304s0009,
Cagra.10347s0001, Cagra.1036s0002, Cagra.1036s0004, Cagra.10427s0022, Cagra.1043s0039, Cagra.10510s0012, Cagra.1062s0013, Cagra.1062s0047, Cagra.1062s0061, Cagra.10637s0004, Cagra.10726s0002, Cagra.10726s0016, Cagra.1080s0007, Cagra.10840s0003, Cagra.1085s0054, Cagra.1085s0083, Cagra.10957s0001, Cagra.11075s0001, Cagra.1110s0004, Cagra.1110s0008, Cagra.11220s0001, Cagra.11254s0001, Cagra.11305s0002, Cagra.11315s0003, Cagra.1131s0002,
Cagra.1131s0003, Cagra.11386s0001, Cagra.1148s0016, Cagra.1148s0017, Cagra.1150s0027, Cagra.11546s0014, Cagra.1157s0007, Cagra.11896s0002, Cagra.1189s0047, Cagra.1189s0054, Cagra.11928s0002, Cagra.1194s0001, Cagra.1194s0027, Cagra.1194s0040, Cagra.1194s0063, Cagra.1202s0002, Cagra.1206s0002, Cagra.12076s0002, Cagra.1209s0005, Cagra.1209s0010, Cagra.12114s0001, Cagra.12206s0001, Cagra.1220s0001, Cagra.1225s0048, Cagra.1225s0076,
Cagra.1225s0077, Cagra.1225s0078, Cagra.1225s0080, Cagra.1226s0106, Cagra.12328s0002, Cagra.12385s0005, Cagra.12609s0004, Cagra.1261s0013, Cagra.1261s0019, Cagra.1262s0023, Cagra.12637s0001, Cagra.1268s0005, Cagra.1268s0018, Cagra.1268s0024, Cagra.12696s0003, Cagra.12801s0001, Cagra.12801s0002, Cagra.12914s0001, Cagra.12977s0001, Cagra.13025s0002, Cagra.1305s0019, Cagra.1305s0032, Cagra.1305s0033, Cagra.1310s0015, Cagra.13153s0001,
Cagra.13157s0003, Cagra.1317s0011, Cagra.1317s0036, Cagra.13237s0001, Cagra.13365s0007, Cagra.13574s0001, Cagra.1360s0002, Cagra.1361s0009, Cagra.1361s0012, Cagra.1361s0024, Cagra.1361s0042, Cagra.1361s0049, Cagra.1361s0066, Cagra.1364s0008, Cagra.1365s0004, Cagra.1365s0020, Cagra.1365s0107, Cagra.1365s0121, Cagra.1365s0126, Cagra.13766s0001, Cagra.13768s0015, Cagra.13780s0001, Cagra.1378s0004, Cagra.1383s0012, Cagra.1383s0013,
Cagra.1383s0027, Cagra.1383s0069, Cagra.1383s0083, Cagra.13897s0001, Cagra.1398s0023, Cagra.1398s0028, Cagra.1398s0040, Cagra.1398s0043, Cagra.1398s0044, Cagra.14132s0001, Cagra.1427s0004, Cagra.14303s0002, Cagra.14421s0001, Cagra.1451s0001, Cagra.14571s0002, Cagra.14571s0010, Cagra.1475s0005, Cagra.14873s0002, Cagra.14923s0001, Cagra.14988s0001, Cagra.15017s0005, Cagra.15018s0005, Cagra.15036s0019, Cagra.15036s0034, Cagra.1504s0042,
Cagra.1504s0043, Cagra.1504s0052, Cagra.1504s0055, Cagra.1508s0016, Cagra.1508s0018, Cagra.1508s0019, Cagra.1508s0030, Cagra.1508s0033, Cagra.1508s0045, Cagra.1508s0046, Cagra.1508s0057, Cagra.1508s0064, Cagra.1508s0086, Cagra.1508s0120, Cagra.1508s0132, Cagra.1508s0171, Cagra.15107s0001, Cagra.1511s0010, Cagra.15150s0003, Cagra.15150s0004, Cagra.1517s0002, Cagra.1533s0003, Cagra.1535s0012, Cagra.1536s0011, Cagra.1549s0003,
Cagra.1554s0002, Cagra.1561s0004, Cagra.1561s0010, Cagra.1561s0029, Cagra.1561s0030, Cagra.1561s0047, Cagra.1561s0055, Cagra.1562s0021, Cagra.1562s0038, Cagra.1569s0005, Cagra.1582s0012, Cagra.1582s0014, Cagra.15831s0001, Cagra.1587s0001, Cagra.1595s0023, Cagra.15967s0001, Cagra.16111s0004, Cagra.16111s0009, Cagra.1619s0001, Cagra.16219s0003, Cagra.1626s0004, Cagra.1626s0015, Cagra.1626s0016, Cagra.1629s0072, Cagra.1629s0082,
Cagra.1632s0019, Cagra.1632s0026, Cagra.1632s0035, Cagra.1636s0007, Cagra.1637s0002, Cagra.1637s0004, Cagra.1642s0094, Cagra.1642s0101, Cagra.16435s0011, Cagra.16435s0014, Cagra.16435s0015, Cagra.16484s0001, Cagra.1655s0023, Cagra.1655s0046, Cagra.1655s0047, Cagra.1655s0063, Cagra.1657s0003, Cagra.1658s0001, Cagra.1659s0006, Cagra.16629s0001, Cagra.16662s0001, Cagra.16662s0002, Cagra.16701s0001, Cagra.1670s0007, Cagra.1670s0016,
Cagra.1671s0003, Cagra.1671s0009, Cagra.1671s0027, Cagra.1671s0069, Cagra.1671s0106, Cagra.1671s0110, Cagra.1671s0112, Cagra.1671s0165, Cagra.1671s0237, Cagra.1671s0249, Cagra.1671s0283, Cagra.1671s0384, Cagra.1671s0396, Cagra.1696s0001, Cagra.1696s0023, Cagra.1696s0038, Cagra.1707s0005, Cagra.1718s0011, Cagra.1718s0018, Cagra.17208s0001, Cagra.1725s0016, Cagra.1725s0074, Cagra.1725s0075, Cagra.17308s0002, Cagra.17308s0005,
Cagra.17341s0002, Cagra.1735s0008, Cagra.1742s0030, Cagra.17450s0001, Cagra.1772s0015, Cagra.1772s0030, Cagra.1777s0034, Cagra.1777s0035, Cagra.17783s0001, Cagra.17899s0005, Cagra.17982s0001, Cagra.18069s0001, Cagra.18085s0001, Cagra.1822s0011, Cagra.1822s0013, Cagra.1822s0018, Cagra.1822s0073, Cagra.1822s0074, Cagra.1822s0089, Cagra.1838s0018, Cagra.1838s0028, Cagra.1838s0029, Cagra.18459s0005, Cagra.1850s0010, Cagra.1850s0015,
Cagra.1850s0024, Cagra.18565s0001, Cagra.18779s0002, Cagra.1891s0003, Cagra.19062s0002, Cagra.19122s0001, Cagra.1912s0002, Cagra.1912s0003, Cagra.1914s0010, Cagra.1917s0011, Cagra.1952s0008, Cagra.1952s0024, Cagra.1952s0026, Cagra.1954s0021, Cagra.1957s0009, Cagra.1961s0017, Cagra.1961s0031, Cagra.1961s0055, Cagra.1961s0058, Cagra.1961s0093, Cagra.1961s0095, Cagra.1968s0009, Cagra.1968s0011, Cagra.1968s0030, Cagra.1968s0062,
Cagra.1968s0069, Cagra.1968s0075, Cagra.1968s0086, Cagra.1968s0115, Cagra.1968s0129, Cagra.1968s0130, Cagra.1968s0143, Cagra.1972s0003, Cagra.1986s0006, Cagra.2007s0006, Cagra.2007s0008, Cagra.20132s0001, Cagra.2021s0006, Cagra.20454s0001, Cagra.20464s0002, Cagra.20532s0001, Cagra.20583s0001, Cagra.20595s0001, Cagra.20715s0001, Cagra.20753s0001, Cagra.20806s0001, Cagra.20852s0001, Cagra.2097s0002, Cagra.2097s0018, Cagra.2098s0014,
Cagra.2098s0015, Cagra.2107s0003, Cagra.21096s0001, Cagra.2117s0024, Cagra.2117s0026, Cagra.2117s0030, Cagra.2117s0050, Cagra.2117s0051, Cagra.2117s0059, Cagra.2117s0062, Cagra.2129s0001, Cagra.21329s0001, Cagra.21579s0001, Cagra.21581s0001, Cagra.2174s0003, Cagra.2175s0002, Cagra.2175s0037, Cagra.2179s0030, Cagra.2197s0025, Cagra.2197s0043, Cagra.2198s0001, Cagra.22019s0001, Cagra.2233s0002, Cagra.2235s0017, Cagra.2235s0034,
Cagra.2236s0032, Cagra.2238s0003, Cagra.2238s0006, Cagra.2238s0067, Cagra.2238s0068, Cagra.2240s0015, Cagra.2240s0038, Cagra.2240s0039, Cagra.22929s0002, Cagra.2306s0007, Cagra.2315s0004, Cagra.2337s0009, Cagra.2350s0020, Cagra.2350s0032, Cagra.2350s0033, Cagra.2350s0037, Cagra.2350s0038, Cagra.2350s0076, Cagra.2350s0089, Cagra.2350s0094, Cagra.2350s0095, Cagra.23565s0012, Cagra.2369s0001, Cagra.23712s0001, Cagra.2374s0028,
Cagra.2374s0047, Cagra.2374s0049, Cagra.2374s0064, Cagra.2374s0067, Cagra.2383s0009, Cagra.23892s0001, Cagra.23981s0002, Cagra.2418s0022, Cagra.2418s0029, Cagra.2418s0032, Cagra.2420s0009, Cagra.2428s0006, Cagra.2428s0007, Cagra.24344s0001, Cagra.2438s0036, Cagra.2438s0037, Cagra.24523s0002, Cagra.2453s0002, Cagra.2453s0003, Cagra.2455s0001, Cagra.2460s0013, Cagra.24647s0001, Cagra.2468s0003, Cagra.2468s0007, Cagra.2468s0008,
Cagra.2471s0038, Cagra.2494s0012, Cagra.2494s0016, Cagra.2495s0013, Cagra.2515s0001, Cagra.2519s0004, Cagra.2519s0043, Cagra.25489s0010, Cagra.2564s0024, Cagra.2567s0002, Cagra.25738s0001, Cagra.25895s0002, Cagra.25917s0003, Cagra.2611s0002, Cagra.2622s0001, Cagra.2623s0001, Cagra.2641s0008, Cagra.2641s0016, Cagra.26484s0001, Cagra.2675s0008, Cagra.2692s0036, Cagra.2692s0037, Cagra.27189s0001, Cagra.2776s0016, Cagra.2795s0001,
Cagra.28063s0002, Cagra.28253s0001, Cagra.2848s0008, Cagra.2848s0009, Cagra.2848s0076, Cagra.2848s0082, Cagra.2849s0016, Cagra.2849s0017, Cagra.2858s0003, Cagra.28728s0001, Cagra.2925s0005, Cagra.2925s0015, Cagra.2925s0045, Cagra.2935s0010, Cagra.2954s0003, Cagra.2968s0003, Cagra.2969s0007, Cagra.2969s0008, Cagra.2969s0009, Cagra.2973s0002, Cagra.29743s0002, Cagra.2991s0009, Cagra.2991s0012, Cagra.2991s0055, Cagra.29993s0001,
Cagra.30350s0001, Cagra.3132s0015, Cagra.3132s0027, Cagra.3134s0001, Cagra.3166s0010, Cagra.3166s0011, Cagra.3166s0023, Cagra.3166s0024, Cagra.3181s0019, Cagra.3217s0004, Cagra.3267s0001, Cagra.3285s0001, Cagra.3308s0001, Cagra.3325s0008, Cagra.3346s0002, Cagra.3346s0023, Cagra.3348s0006, Cagra.3356s0015, Cagra.3359s0008, Cagra.3366s0012, Cagra.3371s0001, Cagra.3373s0042, Cagra.3380s0001, Cagra.3388s0006, Cagra.3392s0014,
Cagra.3392s0016, Cagra.3392s0021, Cagra.3413s0003, Cagra.3418s0008, Cagra.3434s0005, Cagra.3462s0001, Cagra.3467s0009, Cagra.3467s0012, Cagra.3501s0002, Cagra.3501s0014, Cagra.3501s0046, Cagra.3501s0051, Cagra.3501s0091, Cagra.3501s0096, Cagra.3501s0112, Cagra.3501s0140, Cagra.3501s0157, Cagra.3517s0003, Cagra.3517s0015, Cagra.3517s0022, Cagra.3517s0023, Cagra.3517s0035, Cagra.3517s0036, Cagra.3519s0005, Cagra.3527s0013,
Cagra.3527s0030, Cagra.3527s0042, Cagra.3527s0047, Cagra.3545s0004, Cagra.3631s0003, Cagra.3631s0004, Cagra.3631s0018, Cagra.3641s0007, Cagra.3641s0009, Cagra.3652s0002, Cagra.3675s0009, Cagra.3678s0002, Cagra.3696s0007, Cagra.3706s0024, Cagra.3706s0030, Cagra.3706s0048, Cagra.3744s0004, Cagra.3744s0012, Cagra.3745s0003, Cagra.3756s0012, Cagra.3782s0006, Cagra.3793s0013, Cagra.3802s0010, Cagra.3807s0004, Cagra.3834s0004,
Cagra.3839s0005, Cagra.3864s0001, Cagra.3883s0001, Cagra.3899s0001, Cagra.3924s0004, Cagra.3954s0024, Cagra.3957s0009, Cagra.4003s0005, Cagra.4006s0010, Cagra.4006s0014, Cagra.4006s0026, Cagra.4006s0037, Cagra.4006s0038, Cagra.4011s0001, Cagra.4031s0040, Cagra.4069s0004, Cagra.4082s0007, Cagra.4082s0018, Cagra.4082s0023, Cagra.4091s0001, Cagra.4091s0018, Cagra.4091s0026, Cagra.4095s0003, Cagra.4137s0006, Cagra.4190s0011,
Cagra.4222s0005, Cagra.4238s0001, Cagra.4243s0021, Cagra.4247s0018, Cagra.4290s0008, Cagra.4327s0006, Cagra.4348s0012, Cagra.4348s0013, Cagra.4395s0031, Cagra.4395s0072, Cagra.4395s0102, Cagra.4395s0103, Cagra.4395s0135, Cagra.4395s0190, Cagra.4395s0201, Cagra.4395s0219, Cagra.4395s0220, Cagra.4396s0007, Cagra.4396s0063, Cagra.4415s0001, Cagra.4431s0001, Cagra.4497s0012, Cagra.4586s0002, Cagra.4610s0005, Cagra.4663s0002,
Cagra.4698s0003, Cagra.4714s0002, Cagra.4808s0001, Cagra.4845s0006, Cagra.4849s0002, Cagra.4909s0025, Cagra.4909s0036, Cagra.4909s0046, Cagra.4909s0050, Cagra.4936s0002, Cagra.5017s0006, Cagra.5017s0009, Cagra.5017s0014, Cagra.5018s0001, Cagra.5070s0010, Cagra.5118s0031, Cagra.5198s0004, Cagra.5224s0001, Cagra.5346s0002, Cagra.5393s0002, Cagra.5414s0029, Cagra.5458s0001, Cagra.5476s0001, Cagra.5494s0001, Cagra.5494s0007,
Cagra.5497s0009, Cagra.5518s0001, Cagra.5527s0002, Cagra.5597s0001, Cagra.5627s0001, Cagra.5627s0003, Cagra.5641s0029, Cagra.5641s0030, Cagra.5641s0033, Cagra.5647s0027, Cagra.5647s0058, Cagra.5650s0001, Cagra.5742s0013, Cagra.5770s0008, Cagra.5862s0017, Cagra.5996s0002, Cagra.6011s0024, Cagra.6013s0001, Cagra.6034s0006, Cagra.6054s0005, Cagra.6066s0005, Cagra.6133s0007, Cagra.6133s0011, Cagra.6133s0014, Cagra.6133s0025,
Cagra.6133s0026, Cagra.6152s0001, Cagra.6152s0002, Cagra.6160s0015, Cagra.6170s0001, Cagra.6170s0019, Cagra.6197s0006, Cagra.6254s0042, Cagra.6254s0045, Cagra.6254s0046, Cagra.6396s0001, Cagra.6400s0002, Cagra.6400s0004, Cagra.6420s0004, Cagra.6456s0003, Cagra.6571s0004, Cagra.6594s0018, Cagra.6624s0038, Cagra.6652s0002, Cagra.6722s0001, Cagra.6738s0001, Cagra.6814s0004, Cagra.6845s0026, Cagra.6925s0001, Cagra.6942s0031,
Cagra.6943s0023, Cagra.6952s0016, Cagra.7053s0023, Cagra.7084s0001, Cagra.7094s0015, Cagra.7250s0007, Cagra.7309s0002, Cagra.7423s0001, Cagra.7526s0029, Cagra.7623s0002, Cagra.7750s0001, Cagra.7865s0008, Cagra.7937s0002, Cagra.7974s0008, Cagra.7985s0001, Cagra.7999s0005, Cagra.8111s0002, Cagra.8284s0003, Cagra.8333s0002, Cagra.8372s0014, Cagra.8372s0020, Cagra.8407s0001, Cagra.8477s0002, Cagra.8477s0003, Cagra.8477s0009,
Cagra.8632s0015, Cagra.8649s0003, Cagra.8658s0002, Cagra.8839s0002, Cagra.8874s0014, Cagra.8996s0011, Cagra.9017s0009, Cagra.9128s0005, Cagra.9217s0020, Cagra.9217s0023, Cagra.9568s0008, Cagra.9785s0005, Cagra.9861s0001
